MapMan bin: Lipid metabolism > lipid trafficking > endoplasmic reticulum-plastid lipid transfer
Species: Quercus lobata
Database: MapMan bin assignment (PLAZA 5.0)
Identifier: 5.8.2
Parent bin: Lipid metabolism > lipid trafficking
Child terms with annotated genes: Lipid metabolism > lipid trafficking > endoplasmic reticulum-plastid lipid transfer > phospholipid transverse translocation (16); Lipid metabolism > lipid trafficking > endoplasmic reticulum-plastid lipid transfer > TGD lipid importer complex (6); Lipid metabolism > lipid trafficking > endoplasmic reticulum-plastid lipid transfer > lipid trafficking cofactor (TGD4) (2); Lipid metabolism > lipid trafficking > endoplasmic reticulum-plastid lipid transfer > lipid trafficking cofactor (TGD5) (1); Lipid metabolism > lipid trafficking > endoplasmic reticulum-plastid lipid transfer > long-chain acyl-CoA synthetase (LACS9) (2)

Lipid metabolism > lipid trafficking > endoplasmic reticulum-plastid lipid transfer > phospholipid transverse translocation (16):
- ALA3 (aminophospholipid ATPase 3)
- LOC115954313 (phospholipid-transporting ATPase 1-like)
- LOC115960937 (altered inheritance rate of mitochondria protein 25-like)
- LOC115963127 (putative phospholipid-transporting ATPase 9)
- LOC115965472 (putative phospholipid-transporting ATPase 9)
- LOC115976202 (ALA-interacting subunit 3-like)
- LOC115976651 (probable phospholipid-transporting ATPase 8)
- LOC115976655 (probable phospholipid-transporting ATPase 8)
- LOC115986416 (LEM3 (ligand-effect modulator 3) family protein / CDC50 family protein)
- LOC115986514 (phospholipid-transporting ATPase 1-like)
- LOC115986517 (phospholipid-transporting ATPase 1-like)
- LOC115991669 (probable phospholipid-transporting ATPase 4)
- QL05p055461
- QL08p039799
- QL08p039811
- QL10p022229

Lipid metabolism > lipid trafficking > endoplasmic reticulum-plastid lipid transfer > TGD lipid importer complex (6):
- ABCI14 (trigalactosyldiacylglycerol 1)
- LOC115963831 (protein TRIGALACTOSYLDIACYLGLYCEROL 2, chloroplastic-like)
- LOC115967239 (protein TRIGALACTOSYLDIACYLGLYCEROL 2, chloroplastic-like)
- QL01p045598
- QL01p045609
- QL02p069440

Lipid metabolism > lipid trafficking > endoplasmic reticulum-plastid lipid transfer > lipid trafficking cofactor (TGD4) (2):
- LOC115987161 (TRIGALACTOSYLDIACYLGLYCEROL-like protein)
- PDE320 (pigment defective 320)

Lipid metabolism > lipid trafficking > endoplasmic reticulum-plastid lipid transfer > lipid trafficking cofactor (TGD5) (1):
- QL02p002831

Lipid metabolism > lipid trafficking > endoplasmic reticulum-plastid lipid transfer > long-chain acyl-CoA synthetase (LACS9) (2):
- LACS8 (AMP-dependent synthetase and ligase family protein)
- LACS9 (long chain acyl-CoA synthetase 9)
